beta-Lactam resistance - Kosakonia cowanii
KEGG pathway kco01501
Organism: Kosakonia cowanii (Prokaryotes > Bacteria > Enterobacteria > Kosakonia)
Projected from a reference pathway through KEGG orthologs, so not all of it need apply to this organism.
Class: Human Diseases > Drug resistance: antimicrobial

Interactions and regulation (reference wiring, genes placed by orthology):
- Key: -> activation, -| inhibition, => induced expression, =| repressed expression, --- binding, -+- dissociation, ..> indirect effect, -/- lost interaction, ... state change.
- BWI95_13525 [ompF] -> beta-Lactam antibiotics
- beta-Lactam antibiotics -| BWI95_09520 [mrcA]; BWI95_12085 [mrdA]; BWI95_01880 [ftsI]; the complex of BWI95_11370 [acrB]/BWI95_00120 [adeB] + BWI95_11375 [acrA] + BWI95_06765 [tolC]/BWI95_16840 [oprM]
- beta-Lactam antibiotics -> BWI95_11080 [ampG]; oppB group (oppB, oppD, BWI95_13700 [oppA], BWI95_17245 [oppA], BWI95_17555 [oppA], BWI95_17545 [oppC], BWI95_17535 [oppF]) (indirect effect)
- oppB group -> BWI95_14335 [nagZ] (indirect effect)
- BWI95_11080 [ampG] -> BWI95_14335 [nagZ] (indirect effect)
- BWI95_20830 [ompC] -> beta-Lactam antibiotics
- BWI95_00135 [adeS] -> BWI95_00120 [adeB] (indirect effect)
- BWI95_00130 [adeR] -> BWI95_00120 [adeB] (indirect effect)

Genes:
- BWI95_13525: phosphoporin PhoE [K09476]
- BWI95_20830: porin OmpC [K09475]
- BWI95_11080: muropeptide transporter AmpG [K08218]
- BWI95_14335: beta-N-acetylhexosaminidase [K01207; EC 3.2.1.52]
- BWI95_13700: oligopeptide ABC transporter substrate-binding protein OppA [K15580]
- BWI95_17245: oligopeptide ABC transporter substrate-binding protein OppA [K15580]
- BWI95_17555: oligopeptide ABC transporter substrate-binding protein OppA [K15580]
- oppB (BWI95_17550): oligopeptide transporter permease [K15581]
- BWI95_17545: peptide ABC transporter permease [K15582]
- oppD (BWI95_17540): oligopeptide ABC transporter ATP-binding protein OppD [K15583]
- BWI95_17535: oligopeptide ABC transporter ATP-binding protein OppF [K10823]
- BWI95_16515: class
- BWI95_10350: RtcB family protein [K18148]
- BWI95_11375: efflux transporter periplasmic adaptor subunit [K03585]
- BWI95_11370: multidrug efflux RND transporter permease [K18138]
- BWI95_16840: transporter [K18139]
- BWI95_00135: sensor histidine kinase [K18143; EC 2.7.13.3]
- BWI95_00130: DNA-binding response regulator [K18144]
- BWI95_00120: multidrug efflux RND transporter permease subunit [K18146]
- BWI95_06765: outer membrane channel protein TolC [K12340]
- BWI95_09520: carboxypeptidase/penicillin-binding protein 1A [K05366; EC 2.4.99.28, 3.4.16.4]
- BWI95_12085: penicillin-binding protein 2 [K05515; EC 3.4.16.4]
- BWI95_01880: peptidoglycan glycosyltransferase FtsI [K03587; EC 3.4.16.4]
